Protein homeostasis > ubiquitin-proteasome system > ubiquitin-fold protein deconjugation > RUB deconjugation
Secale cereale, MapMan bin assignment (PLAZA 5.0)

Identifier: 19.2.3.3
Parent bin: Protein homeostasis > ubiquitin-proteasome system > ubiquitin-fold protein deconjugation
Child terms with annotated genes: Protein homeostasis > ubiquitin-proteasome system > ubiquitin-fold protein deconjugation > RUB deconjugation > COP9 signalosome complex (11); Protein homeostasis > ubiquitin-proteasome system > ubiquitin-fold protein deconjugation > RUB deconjugation > deneddylase activities (5)

Protein homeostasis > ubiquitin-proteasome system > ubiquitin-fold protein deconjugation > RUB deconjugation > COP9 signalosome complex (11):
GWHGASIY030145, GWHGASIY014837, GWHGASIY030135, GWHGASIY011182, GWHGASIY039637, GWHGASIY002291, GWHGASIY008900, GWHGASIY002300, GWHGASIY020400, GWHGASIY008902, GWHGASIY037984

Protein homeostasis > ubiquitin-proteasome system > ubiquitin-fold protein deconjugation > RUB deconjugation > deneddylase activities (5):
GWHGASIY010168, GWHGASIY032303, GWHGASIY031404, GWHGASIY009504, GWHGASIY034345
